Organism: Phyllobacterium sophorae. Proteins placed by automatic annotation (unreviewed entries).

Sub-pathway: spermidine from putrescine
Step 1 of 1: spermidine synthase (EC 2.5.1.16); thermospermine synthase (EC 2.5.1.79). Genes: speE (CU103_18530, A0A2P7B7B6)
  S-adenosyl 3-(methylsulfanyl)propylamine + putrescine = S-methyl-5'-thioadenosine + spermidine + H(+) [RHEA:12721]
  S-adenosyl 3-(methylsulfanyl)propylamine + spermidine = thermospermine + S-methyl-5'-thioadenosine + H(+) [RHEA:30515]

Pathway: spermidine biosynthesis (amine and polyamine biosynthesis) in Phyllobacterium sophorae.
